# Notch signaling pathway - Herpailurus yagouaroundi (jaguarundi)
KEGG pathway pyu04330
Organism: Herpailurus yagouaroundi (jaguarundi) (Eukaryotes > Animals > Mammals > Carnivora)
Genes are placed on KEGG's reference pathway by orthology. The organism may not use every step.
Class: Environmental Information Processing > Signal transduction

The Notch signaling pathway is an evolutionarily conserved, intercellular signaling mechanism essential for proper embryonic development in all metazoan organisms in the Animal kingdom. The Notch proteins (Notch1-Notch4 in vertebrates) are single-pass receptors that are activated by the Delta (or Delta-like) and Jagged/Serrate families of membrane-bound ligands. They are transported to the plasma membrane as cleaved, but otherwise intact polypeptides. Interaction with ligand leads to two additional proteolytic cleavages that liberate the Notch intracellular domain (NICD) from the plasma membrane. The NICD translocates to the nucleus, where it forms a complex with the DNA binding protein CSL, displacing a histone deacetylase (HDAc)-co-repressor (CoR) complex from CSL. Components of an activation complex, such as MAML1 and histone acetyltransferases (HATs), are recruited to the NICD-CSL complex, leading to the transcriptional activation of Notch target genes.

Interactions and regulation (reference wiring, genes placed by orthology):
* RFNG/MFNG activates and inhibits NOTCH1/NOTCH2/NOTCH3.
* NOTCH1/NOTCH2/NOTCH3 activates DTX1 group (DTX1, DTX2, DTX3L, DTX3, DTX4).
* NOTCH1/NOTCH2/NOTCH3 is linked to RBPJL/RBPJ via Notch intracellular domain.
* RBPJL/RBPJ induces expression of HES1/HES5, PTCRA and HEYL/HEY2/HEY1.
* RBPJL/RBPJ binds SNW1.
* DLL3/DLL1/DLL4 activates NOTCH1/NOTCH2/NOTCH3.
* JAG1 activates and inhibits NOTCH1/NOTCH2/NOTCH3.
* ADAM17 activates NOTCH1/NOTCH2/NOTCH3.
* NUMBL/NUMB inhibits NOTCH1/NOTCH2/NOTCH3.
* ITCH inhibits NOTCH1/NOTCH2/NOTCH3 by ubiquitination.
* The complex of APH1A/APH1B + PSEN1/121024701 [PSEN2] + PSENEN + NCSTN activates NOTCH1/NOTCH2/NOTCH3.
* The complex of CREBBP group (CREBBP, EP300, KAT2B, KAT2A) + MAML1/MAML3/MAML2 activates RBPJL/RBPJ.
* DVL2/DVL1/DVL3 inhibits NOTCH1/NOTCH2/NOTCH3.
* SPEN inhibits RBPJL/RBPJ.
* The complex of HDAC1/HDAC2 + CTBP2 inhibits RBPJL/RBPJ.
* HES1 inhibits RBPJL/RBPJ.
* The complex of HDAC1/HDAC2 + TLE7 group (TLE7, TLE1, TLE4, TLE6, TLE3, 121021476 [GRO]) inhibits RBPJL/RBPJ.
* The complex of HDAC1/HDAC2 + CIRSR + NCOR2 inhibits RBPJL/RBPJ.
* ATXN1L/ATXN1 inhibits RBPJL/RBPJ.

Genes:
* DVL2 (121016029): LOW QUALITY PROTEIN: segment polarity protein dishevelled homolog DVL-2 [K02353]
* DVL1 (121019071): segment polarity protein dishevelled homolog DVL-1 isoform X1 [K02353]
* DVL3 (121034071): segment polarity protein dishevelled homolog DVL-3 isoform X1 [K02353]
* NOTCH1 (121022839): neurogenic locus notch homolog protein 1 [K02599]
* CTBP2 (121037358): C-terminal-binding protein 2 isoform X1 [K04496; EC 1.1.1.428]
* TLE7 (121009760): transducin-like enhancer protein 7 isoform X1 [K04497]
* TLE1 (121013588): transducin-like enhancer protein 1 isoform X1 [K04497]
* TLE4 (121013595): transducin-like enhancer protein 4 isoform X1 [K04497]
* TLE6 (121021374): transducin-like enhancer protein 6 isoform X1 [K04497]
* 121021476: groucho [K04497]
* TLE3 (121041926): transducin-like enhancer protein 3 isoform X1 [K04497]
* CREBBP (121019602): E1A/CREB-binding protein [K04498; EC 2.3.1.48]
* EP300 (121040286): histone acetyltransferase p300 isoform X1 [K04498; EC 2.3.1.48]
* PSEN1 (121032012): presenilin-1 isoform X1 [K04505; EC 3.4.23.-]
* 121024701: presenilin 2 [K04522; EC 3.4.23.-]
* ITCH (121012287): E3 ubiquitin-protein ligase Itchy homolog isoform X1 [K05632; EC 2.3.2.26]
* RFNG (121018138): beta-1,3-N-acetylglucosaminyltransferase radical fringe [K05948; EC 2.4.1.222]
* MFNG (121040390): beta-1,3-N-acetylglucosaminyltransferase manic fringe [K05948; EC 2.4.1.222]
* DLL3 (121011460): delta-like protein 3 isoform X1 [K06051]
* DLL1 (121013163): delta-like protein 1 [K06051]
* DLL4 (121041530): delta-like protein 4 [K06051]
* JAG1 (121012494): protein jagged-1 [K06052]
* RBPJL (121012135): recombining binding protein suppressor of hairless-like protein isoform X1 [K06053]
* RBPJ (121037213): recombining binding protein suppressor of hairless isoform X1 [K06053]
* HES1 (121024515): transcription factor HES-1 [K06054]
* HES5 (121024190): hairy and enhancer of split 5 [K06055]
* PTCRA (121029461): pre T-cell antigen receptor alpha [K06056]
* NUMBL (121011432): numb-like protein isoform X1 [K06057]
* NUMB (121032015): protein numb homolog isoform X1 [K06057]
* DTX1 (121010118): deltex [K06058; EC 2.3.2.27]
* DTX2 (121017695): deltex [K06058; EC 2.3.2.27]
* DTX3L (121036327): deltex [K06058; EC 2.3.2.27]
* DTX3 (121040870): deltex [K06058; EC 2.3.2.27]
* DTX4 (121043380): deltex [K06058; EC 2.3.2.27]
* ADAM17 (121044072): disintegrin and metalloproteinase domain-containing protein 17 isoform X1 [K06059; EC 3.4.24.86]
* MAML1 (121010524): mastermind [K06061]
* MAML3 (121029475): mastermind [K06061]
* MAML2 (121039456): mastermind [K06061]
* KAT2B (121034171): histone acetyltransferase KAT2B [K06062; EC 2.3.1.48]
* KAT2A (121045010): histone acetyltransferase KAT2A [K06062; EC 2.3.1.48]
* SNW1 (121032117): SNW domain-containing protein 1 [K06063]
* NCOR2 (121010413): nuclear receptor corepressor 2 isoform X1 [K06065]
* CIRSR (121030720): corepressor interacting with RBPJ 1 [K06066]
* HDAC1 (121025405): histone deacetylase 1 isoform X1 [K06067; EC 3.5.1.98]
* HDAC2 (121029931): histone deacetylase 2 isoform X1 [K06067; EC 3.5.1.98]
* PSENEN (121011554): gamma-secretase subunit PEN-2 [K06170]
* NCSTN (121015504): nicastrin [K06171]
* APH1A (121021007): gamma-secretase subunit APH-1A [K06172]
* APH1B (121041809): gamma-secretase subunit APH-1B isoform X1 [K06172]
* HEYL (121026906): hairy and enhancer of split related with YRPW motif [K09091]
* HEY2 (121030009): hairy and enhancer of split related with YRPW motif [K09091]
* HEY1 (121038085): hairy and enhancer of split related with YRPW motif [K09091]
* NOTCH2 (121027802): neurogenic locus notch homolog protein 2 isoform X1 [K20994]
* NOTCH3 (121010925): LOW QUALITY PROTEIN: neurogenic locus notch homolog protein 3 [K20995]
* ATXN1L (121009745): ataxin-1 [K23616]
* ATXN1 (121020408): ataxin-1 [K23616]
* SPEN (121021643): Msx2-interacting protein [K25100]
